Spermidine biosynthesis in Pseudonocardia benzenivorans CB1190

Class: Amine and polyamine biosynthesis. Proteins placed by automatic annotation (unreviewed entries).

Sub-pathway: spermidine from putrescine
Step 1 of 1: spermidine synthase (EC 2.5.1.16). Genes: speE (Psed_3345, F4CX94)
  S-adenosyl 3-(methylsulfanyl)propylamine + putrescine = S-methyl-5'-thioadenosine + spermidine + H(+) [RHEA:12721]
